One subsystem of AGORA2 Lactobacillus casei ERR2221304, a genome-scale metabolic model of Lactobacillus casei ERR2221304, version 2.01: 8 reactions and 7 genes.
Reactions are grouped by the subsystem they have in other AGORA2 strains.

1. Alanine dehydrogenase (EC 1.4.1.1)
   L-alanine + H2O + NAD+ <-> H+ + NADH + Ammonium + Pyruvate  (cytoplasm)
   Genes: ERR2221304.contigs.RAST.CDS.1762
   MetaNetX MNXR81648

2. Alanine Racemase, EC 5.1.1.1
   L-alanine <-> D-alanine  (cytoplasm)
   Genes: ERR2221304.contigs.RAST.CDS.1629
   Rhea 20252; KEGG R00401; MetaNetX MNXR95693

3. D-alanine--D-alanine ligase (EC 6.3.2.4)
   2 D-alanine + ATP -> ADP + D-Alanyl-D-alanine + H+ + phosphate  (cytoplasm)
   MetaNetX MNXR614

4. L-Asparagine Amidohydrolase / Cyanoamino Acid Metabolism / Nitrogen Metabolism Ec:3.5.1.1 Ec:3.5.1.38
   L-asparagine + H2O -> L-aspartate + Ammonium  (cytoplasm)
   Genes: ERR2221304.contigs.RAST.CDS.1505
   MetaNetX MNXR81754

5. Argininosuccinate Synthase, EC 6.3.4.5
   L-aspartate + ATP + L-citrulline -> AMP + N(omega)-(L-Arginino)succinate + H+ + Diphosphate  (cytoplasm)
   Genes: ERR2221304.contigs.RAST.CDS.2025
   Rhea 10935; KEGG R01954; MetaNetX MNXR95949

6. Argininosuccinate Lyase, EC 4.3.2.1
   N(omega)-(L-Arginino)succinate <-> L-arginine + Fumarate  (cytoplasm)
   Genes: ERR2221304.contigs.RAST.CDS.2024
   Rhea 24023; KEGG R01086; MetaNetX MNXR95948

7. L-aspartase, EC 4.3.1.1
   L-aspartate -> Fumarate + Ammonium  (cytoplasm)
   Genes: ERR2221304.contigs.RAST.CDS.1975
   Rhea 16604; KEGG R00490; MetaNetX MNXR96099

8. Aspartate Transaminase, EC 2.6.1.1
   2-Oxoglutarate + L-aspartate <-> L-glutamate + Oxaloacetate  (cytoplasm)
   Genes: ERR2221304.contigs.RAST.CDS.2167
   Rhea 21827; KEGG R00355; MetaNetX MNXR96079

Subsystem: Alanine and aspartate metabolism